Organism: Oryza alta
Source: MapMan bin assignment (PLAZA 5.0)

Synthetase (6):
GWHGAZTO032873, GWHGAZTO081905, GWHGAZTO032868, GWHGAZTO032869, GWHGAZTO081906, GWHGAZTO081903

Bifunctional synthetase and hydrolase (6):
GWHGAZTO092518, GWHGAZTO098012, GWHGAZTO048830, GWHGAZTO051591, GWHGAZTO044999, GWHGAZTO095436

Hydrolase (2):
GWHGAZTO074127, GWHGAZTO023961

MapMan bin: Multi-process regulation > ppGpp (hyperphosphorylated guanylate) signalling
Identifier: 27.13
Parent bin: Multi-process regulation
Child terms with annotated genes: Multi-process regulation > ppGpp (hyperphosphorylated guanylate) signalling > ppGpp synthetase (CRSH) (6); Multi-process regulation > ppGpp (hyperphosphorylated guanylate) signalling > bifunctional ppGpp synthetase and hydrolase (RSH) (6); Multi-process regulation > ppGpp (hyperphosphorylated guanylate) signalling > ppGpp hydrolase (RSH1) (2)
